L-kynurenine degradation in Haloferax sulfurifontis ATCC BAA-897

Class: Amino-acid degradation. Proteins placed by automatic annotation (unreviewed entries).

Sub-pathway: L-alanine and anthranilate from L-kynurenine
Step 1 of 1: kynureninase (EC 3.7.1.3). Genes: C441_08095 (M0ID62)
  3-hydroxy-L-kynurenine + H2O = 3-hydroxyanthranilate + L-alanine + H(+) [RHEA:25143]
  L-kynurenine + H2O = anthranilate + L-alanine + H(+) [RHEA:16813]
